Ribosome 30S subunit in endosymbiont of Bathymodiolus septemdierum Myojin knoll

Genome GCF_001547755.1 (Gammaproteobacteria); 20 of 21 orthologous groups present.

- RpsA, Ribosomal protein S1 (COG0539): BSEPE_RS03425 (WP_269450670.1, 575 aa)
- RpsC, Ribosomal protein S3 (COG0092): BSEPE_RS01435 (WP_066043033.1, 230 aa)
- RpsD, Ribosomal protein S4 or related protein (COG0522): BSEPE_RS01520 (WP_066043092.1, 208 aa)
- RpsE, Ribosomal protein S5 (COG0098): BSEPE_RS01490 (WP_066043084.1, 172 aa)
- RpsF, Ribosomal protein S6 (COG0360): BSEPE_RS02540 (WP_066043696.1, 116 aa)
- RpsG, Ribosomal protein S7 (COG0049): BSEPE_RS01385 (WP_066042986.1, 155 aa)
- RpsH, Ribosomal protein S8 (COG0096): BSEPE_RS01475 (WP_066043077.1, 131 aa)
- RpsI, Ribosomal protein S9 (COG0103): BSEPE_RS01060 (WP_066042799.1, 131 aa)
- RpsJ, Ribosomal protein S10 (COG0051): BSEPE_RS01400 (WP_066043009.1, 103 aa)
- RpsK, Ribosomal protein S11 (COG0100): BSEPE_RS01515 (WP_066043090.1, 127 aa)
- RpsL, Ribosomal protein S12 (COG0048): BSEPE_RS01380 (WP_066042982.1, 124 aa)
- RpsM, Ribosomal protein S13 (COG0099): BSEPE_RS01510 (WP_066043089.1, 117 aa)
- RpsN, Ribosomal protein S14 (COG0199): BSEPE_RS01470 (WP_066043075.1, 101 aa)
- RpsO, Ribosomal protein S15P/S13E (COG0184): BSEPE_RS02120 (WP_173636500.1, 88 aa)
- RpsP, Ribosomal protein S16 (COG0228): BSEPE_RS08220 (WP_066045658.1, 147 aa)
- RpsQ, Ribosomal protein S17 (COG0186): BSEPE_RS01450 (WP_066043066.1, 88 aa)
- RpsR, Ribosomal protein S18 (COG0238): BSEPE_RS02535 (WP_066043690.1, 84 aa)
- RpsS, Ribosomal protein S19 (COG0185): BSEPE_RS01425 (WP_066043018.1, 89 aa)
- RpsT, Ribosomal protein S20 (COG0268): BSEPE_RS05605 (WP_066044964.1, 86 aa)
- RpsU, Ribosomal protein S21 (COG0828): BSEPE_RS01535 (WP_066043096.1, 71 aa)
Not found in this genome: RpsB (COG0052)
